Organism: Candidatus Enterovibrio escicola. Proteins placed by automatic annotation (unreviewed entries).

Sub-pathway: glycine from L-threonine
Step 1 of 2: L-threonine 3-dehydrogenase (EC 1.1.1.103). Genes: tdh (BTN49_1102, A0A2A5T4K9)
  L-threonine + NAD(+) = (2S)-2-amino-3-oxobutanoate + NADH + H(+) [RHEA:13161]
Step 2 of 2: glycine C-acetyltransferase (EC 2.3.1.29). Genes: kbl (BTN49_1101, A0A2A5T4N0)
  glycine + acetyl-CoA = (2S)-2-amino-3-oxobutanoate + CoA [RHEA:20736]

Pathway: L-threonine degradation via oxydo-reductase pathway (amino-acid degradation) in Candidatus Enterovibrio escicola.
